Phenylacetate degradation in Amycolatopsis balhimycina DSM 5908

Class: Aromatic compound metabolism. Proteins placed by automatic annotation (unreviewed entries).

Member: phenylacetate--CoA ligase (EC 6.2.1.30). Genes: paaF (DMA12_45580, A0A428VWA1)
  2-phenylacetate + ATP + CoA = phenylacetyl-CoA + AMP + diphosphate [RHEA:20956]
